MapMan bin: Cellular respiration > oxidative phosphorylation > cytochrome c oxidase complex > accessory assembly components > metallochaperone component HCC/SCO1
Species: Solanum lycopersicum
Database: MapMan bin assignment (PLAZA 5.0)
Identifier: 2.4.5.2.9
Parent bin: Cellular respiration > oxidative phosphorylation > cytochrome c oxidase complex > accessory assembly components

Genes assigned to this bin (2):
- LOC101248038 (protein SCO1 homolog 1, mitochondrial)
- LOC101261910 (protein SCO1 homolog 2, mitochondrial)
